Organism: Hevea brasiliensis. Proteins placed by automatic annotation (unreviewed entries).

Sub-pathway: chorismate from D-erythrose 4-phosphate and phosphoenolpyruvate
Step 1 of 7: 3-deoxy-7-phosphoheptulonate synthase (EC 2.5.1.54). Genes: GH714_043085 (A0A6A6K2B8), GH714_017752 (A0A6A6K6Y8), GH714_034563 (A0A6A6KVI8), GH714_030932 (A0A6A6LCL5), GH714_030948 (A0A6A6LHW0), GH714_038237 (A0A6A6MT80)
  D-erythrose 4-phosphate + phosphoenolpyruvate + H2O = 7-phospho-2-dehydro-3-deoxy-D-arabino-heptonate + phosphate [RHEA:14717]
Step 5 of 7: shikimate kinase (EC 2.7.1.71). Genes: GH714_019932 (A0A6A6K742), GH714_037203 (A0A6A6L087), GH714_037174 (A0A6A6NF88)
  shikimate + ATP = 3-phosphoshikimate + ADP + H(+) [RHEA:13121]
Step 6 of 7: 3-phosphoshikimate 1-carboxyvinyltransferase (EC 2.5.1.19). Genes: GH714_043784 (A0A6A6K2D4), GH714_013875 (A0A6A6LLL2), GH714_018675 (A0A6A6LTA2)
  3-phosphoshikimate + phosphoenolpyruvate = 5-O-(1-carboxyvinyl)-3-phosphoshikimate + phosphate [RHEA:21256]
Step 7 of 7: chorismate synthase (EC 4.2.3.5). Genes: CS (V5IV15), GH714_008786 (A0A6A6MXN7), GH714_008726 (A0A6A6N1U0)
  5-O-(1-carboxyvinyl)-3-phosphoshikimate = chorismate + phosphate [RHEA:21020]

Not placed at a step:
Other members. Genes: GH714_032002 (A0A6A6K7W6), GH714_002441 (A0A6A6KFM8), GH714_003306 (A0A6A6KGC0), GH714_003324 (A0A6A6KHP5), GH714_024198 (A0A6A6LAW2), GH714_024224 (A0A6A6LF19), GH714_024751 (A0A6A6M391)

Pathway: chorismate biosynthesis (metabolic intermediate biosynthesis) in Hevea brasiliensis.
